# Gtf3a
Organism: Rattus norvegicus (translated from human by orthology)
Identifier: M0R833

Regulation collected from pathway and interaction resources:
1. Myc (Myc proto-oncogene protein) activates Gtf3a [SPIKE; PMID 17093053]
2. Optn activates Gtf3a [HPRD, Wang; PMID 10756201]
3. Signalling regulators without a cited paper, each activates Gtf3a: A6JNT8, Actb, Arid1a, Nf1, Smarcc1, Smarcd1, Smarce1 [Wang]
4. Foxp3 regulates transcription of Gtf3a [HTRIdb; PMID 20554955]
5. Transcription factors without a cited paper, each induces transcription of Gtf3a: Jun [TFactS]
6. Binding partners, no direction known: Abl1 [DOMINO, SPIKE; PMID 17474147]; Eps8 [Cui2007, Wang]; Fyn [DOMINO, SPIKE; PMID 17474147]; Rchy1 [Cui2007, Wang]